Protein lipoylation via exogenous pathway in Listeria cornellensis FSL F6-0969

Class: Protein modification. Proteins placed by automatic annotation (unreviewed entries).

Sub-pathway: protein N(6)-(lipoyl)lysine from lipoate
Step 1 of 2: lipoate--protein ligase (EC 6.3.1.20). Genes: PCORN_05748 (W7BX08)
  L-lysyl-[lipoyl-carrier protein] + (R)-lipoate + ATP = N(6)-[(R)-lipoyl]-L-lysyl-[lipoyl-carrier protein] + AMP + diphosphate + H(+) [RHEA:49288]
Step 2 of 2: lipoyl amidotransferase (EC 2.3.1.200). Genes: lipL (PCORN_11732, W7BSD2)
  N(6)-[(R)-lipoyl]-L-lysyl-[glycine-cleavage complex H protein] + L-lysyl-[lipoyl-carrier protein] = L-lysyl-[glycine-cleavage complex H protein] + N(6)-[(R)-lipoyl]-L-lysyl-[lipoyl-carrier protein] [RHEA:16413]
